Organism: Roseicyclus persicicus. Proteins placed by automatic annotation (unreviewed entries).

Sub-pathway: L-cysteine from L-serine
Step 1 of 2: serine O-acetyltransferase (EC 2.3.1.30). Genes: cysE (HCU73_17105, A0A7X6H1H8)
  L-serine + acetyl-CoA = O-acetyl-L-serine + CoA [RHEA:24560]

Pathway: L-cysteine biosynthesis (amino-acid biosynthesis) in Roseicyclus persicicus.
